Pathway: Nitrogen metabolism - Neisseria lisongii
KEGG pathway nls00910
Organism: Neisseria lisongii (Prokaryotes > Bacteria > Betaproteobacteria > Neisseria)
The steps and any description are KEGG's general ones. This genome's genes are matched to them by orthology.
Class: Metabolism > Energy metabolism

The biological process of the nitrogen cycle is a complex interplay among different microorganisms catalyzing different reactions, where nitrogen is found in various oxidation states ranging from +5 in nitrate to -3 in ammonia. The core nitrogen cycle involves four reduction pathways and two oxidation pathways. Nitrogen fixation is the process of reducing atmospheric molecular nitrogen to ammonia, a biologically useful reduced form incorporated into amino acids and other vital compounds. The ability of fixing atmospheric nitrogen by the nitrogenase enzyme complex is present in restricted prokaryotes (diazotrophs). The other reduction pathways are assimilatory nitrate reduction and dissimilatory nitrate reduction both for conversion to ammonia, and denitrification. Denitrification is a respiration in which nitrate or nitrite is reduced as a terminal electron acceptor under low oxygen or anoxic conditions, producing gaseous nitrogen compounds (N2, NO and N2O) to the atmosphere. The two oxidation pathways are nitrification and anaerobic ammonium oxidation (anammox). Nitrification is the oxidation of ammonia (NH3) with oxygen into nitrite followed by the oxidation of nitrite into nitrate. The first step is performed by ammonia-oxidizing microorganisms (e.g., Nitrosomonas and Nitrosococcus) and the second step by nitrite-oxidizing microorganisms (e.g., Nitrobacter). Anammox is a biochemical process of oxidizing ammonium (NH4+) into dinitrogen gas (N2) using nitrite as an electron acceptor. It occurs in the anammoxosome, a membrane bound compartment inside the cytoplasm, of anammox bacteria (e.g., Planctomycetes).

## Denitrification, nitrate => nitrogen (module M00529, partly present)
1) Nitrate <=> Nitrite. Reaction R00798. No gene is listed for this step.
2) Nitrite => Nitric oxide. Nitric oxide + H2O + Ferricytochrome c <=> Nitrite + Ferrocytochrome c + H+ (R00783, EC 1.7.2.1). Catalysed by nitrite reductase (NO-forming): nirK (PJU73_01920). Alternatively: Nitric oxide + H2O + Oxidized azurin <=> Nitrite + Reduced azurin + H+ (R00785, EC 1.7.2.1). Catalysed by nitrite reductase (NO-forming): nirK.
3) Nitric oxide => Nitrous oxide. 2 Nitric oxide + 2 Ferrocytochrome c + 2 H+ <=> Nitrous oxide + 2 Ferricytochrome c + H2O (R00294, EC 1.7.2.5). Catalysed by nitric oxide reductase subunit B: PJU73_01915.
4) Nitrous oxide => Nitrogen. Nitrogen + 2 Ferricytochrome c + H2O <=> Nitrous oxide + 2 Ferrocytochrome c + 2 H+ (R02804, EC 1.7.2.4). Catalysed by nitrous-oxide reductase: nosZ (PJU73_01205).

## Further reactions
  Ammonia => L-Glutamine. ATP + L-Glutamate + Ammonia <=> ADP + Orthophosphate + L-Glutamine (R00253, EC 6.3.1.2). Catalysed by glutamine synthetase: glnA (PJU73_00945).
  L-Glutamate <=> Ammonia. L-Glutamate + NAD+ + H2O <=> 2-Oxoglutarate + Ammonia + NADH + H+ (R00243, EC 1.4.1.2). Catalysed by glutamate dehydrogenase: PJU73_06265.
  L-Glutamate <=> Ammonia. L-Glutamate + NADP+ + H2O <=> 2-Oxoglutarate + Ammonia + NADPH + H+ (R00248, EC 1.4.1.4). Catalysed by glutamate dehydrogenase (NADP+): gdhA (PJU73_00650).
  CO2 => HCO3-. HCO3- + H+ <=> CO2 + H2O (R10092, EC 4.2.1.1). Catalysed by carbonic anhydrase: PJU73_08890.
  2-Nitropropane => Nitrite. Ethylnitronate + Oxygen + Reduced FMN <=> Acetaldehyde + Nitrite + FMN + H2O (R00025, EC 1.13.12.16). Catalysed by nitronate monooxygenase: PJU73_02255.

## Compounds on the reference map, across all species
Oxygen; CO2; Ammonia; L-Glutamate; Formate; L-Glutamine; Nitrite; Carbamoyl phosphate; Hydroxylamine; Nitrate; HCO3-; Formamide; Nitric oxide; Nitrogen; Nitrile; Nitrous oxide; Cyanate; Carbamate; Hydrazine; Nitroalkane

## Related pathways
  Arginine biosynthesis; Alanine, aspartate and glutamate metabolism; Cyanoamino acid metabolism; Glyoxylate and dicarboxylate metabolism; Methane metabolism; Other carbon fixation pathways
